One subsystem of EMBL GEMs Mycobacterium conspicuum DSM 44136, a genome-scale metabolic model of Mycobacterium conspicuum DSM 44136: 7 reactions and 4 genes.
The model file names no subsystems; reactions are grouped by the subsystem or pathway that their identifiers have in BiGG, VMH, KEGG or MetaCyc, so a group may be only a fragment of its pathway.

1. 4 hydroxyphenylacetate 3 monooxygenase nadh, EC 1.14.14.9
   H+ + NADH + O2 + 4-Hydroxyphenylacetate => H2O + NAD+ + 3-4-Dihydroxyphenylacetate  (cytosol)

2. 3 4 dihydroxyphenylacetate 2 3 dioxygenase, EC 1.13.11.15
   O2 + 3-4-Dihydroxyphenylacetate => H+ + 2-Hydroxy-5-carboxymethylmuconate-Semialdehyde  (cytosol)

3. 4 carboxy 2 hydroxymuconate 6 semialdehyde dehydrogenase, EC 1.2.1.60
   H2O + NAD+ + 2-Hydroxy-5-carboxymethylmuconate-Semialdehyde => 2 H+ + NADH + 5-Carboxymethyl-2-hydroxymuconate  (cytosol)
   Genes: WP_083074721.1

4. 5 carboxymethyl 2 hydroxymuconate delta isomerase, EC 5.3.3.10
   5-Carboxymethyl-2-hydroxymuconate => 5-Carboxy-2-oxohept-3-enedioate  (cytosol)

5. 5 carboxy 2 oxohept 3 enedioate decarboxylation
   H+ + 5-Carboxy-2-oxohept-3-enedioate => CO2 + 2-Hydroxyhepta-2-4-dienedioate  (cytosol)
   Genes: WP_085232190.1

6. 2hh24dd hydratase
   H2O + 2-Hydroxyhepta-2-4-dienedioate => 4-Hydroxy-2-ketopimelate  (cytosol)
   Genes: WP_085234814.1

7. 4h2kpi Lyase, EC 4.1.2.52
   4-Hydroxy-2-ketopimelate => Pyruvate + Succinic semialdehyde  (cytosol)
   Genes: WP_085232025.1

Subsystem: 4 hydroxyphenylacetate catabolism